Organism: Serpentinimonas raichei. Proteins placed by automatic annotation (unreviewed entries).

Sub-pathway: L-valine from pyruvate
Step 1 of 4: acetolactate synthase (EC 2.2.1.6). Genes: ilvB (SRAA_1581, A0A060NJQ9), ilvH (SRAA_1580, A0A060NRB0)
  2 pyruvate + H(+) = (2S)-2-acetolactate + CO2 [RHEA:25249]
Step 2 of 4: ketol-acid reductoisomerase (NADP(+)) (EC 1.1.1.86); ketol-acid reductoisomerase [NAD(P)(+)] (EC 1.1.1.383). Genes: ilvC (SRAA_1579, A0A060NPJ4)
  (2R)-2,3-dihydroxy-3-methylbutanoate + NADP(+) = (2S)-2-acetolactate + NADPH + H(+) [RHEA:22068]
  (2R,3R)-2,3-dihydroxy-3-methylpentanoate + NADP(+) = (S)-2-ethyl-2-hydroxy-3-oxobutanoate + NADPH + H(+) [RHEA:13493]
Step 3 of 4: dihydroxy-acid dehydratase (EC 4.2.1.9). Genes: ilvD (SRAA_0847, A0A060NG78)
  (2R)-2,3-dihydroxy-3-methylbutanoate = 3-methyl-2-oxobutanoate + H2O [RHEA:24809]
  (2R,3R)-2,3-dihydroxy-3-methylpentanoate = (S)-3-methyl-2-oxopentanoate + H2O [RHEA:27694]
Step 4 of 4: branched-chain-amino-acid transaminase (EC 2.6.1.42). Genes: ilvE (SRAA_0331, A0A060NHH7)
  L-leucine + 2-oxoglutarate = 4-methyl-2-oxopentanoate + L-glutamate [RHEA:18321]
  L-valine + 2-oxoglutarate = 3-methyl-2-oxobutanoate + L-glutamate [RHEA:24813]
  L-isoleucine + 2-oxoglutarate = (S)-3-methyl-2-oxopentanoate + L-glutamate [RHEA:24801]

Pathway: L-valine biosynthesis (amino-acid biosynthesis) in Serpentinimonas raichei.
